CRISPR-Cas system in Segatella copri DSM 18205

Genome GCF_020735445.1 (Bacteroidota); 1 of 46 orthologous groups present.

- Cas9, CRISPR-Cas system type-II protein Cas9 (COG3513): LK433_RS14590 (WP_006848721.1, 126 aa)
Not found in this genome: Cas3 (COG1203), Csm5 (COG1332), Cmr4 (COG1336), Csm3 (COG1337), Cas2 (COG1343), Cas10 (COG1353), Cmr1 (COG1367), Csm2 (COG1421), Cas4 (COG1468), Csx1 (COG1517), Cas1 (COG1518), Csm4 (COG1567), Cas6 (COG1583), Cmr6 (COG1604), Cas5 (COG1688), Cmr3 (COG1769), Cas7 (COG1857), Cas3 (COG2254), Cmr5 (COG3337), Csa3 (COG3415), Cas7 (COG3649), Csm6 (COG4006), Cas4 (COG4343), Cas6a (COG5551), Cas10d (COG5930), Cas12a (COG5931), Cas3f (COG5932), Cas5f (COG5933), Cas6e (COG5934), Cas6f (COG5935), Cas7f (COG5936), Cas8a4 (COG5937), Cas8b1 (COG5938), Cas8b2 (COG5939), Cas8b3 (COG5940), Cas8c (COG5941), Cas8e (COG5942), Cas8f (COG5943), Cas8g1 (COG5944), Csb1gr7 (COG5945), Csb5gr5 (COG5946), Csc1gr5 (COG5947), Csc2gr7 (COG5948), Cse2gr11 (COG5949), Csx10gr5 (COG5950)
